Cysteine biosynthesis in Paradevosia shaoguanensis J5-3

Genome GCF_016801025.1 (Alphaproteobacteria); 6 of 8 orthologous groups present.

- CysN, Sulfate adenylyltransferase large subunit (COG2895; EC 2.7.7.4): JNE37_RS20465 (WP_211200062.1, 634 aa)
- CysC, Adenylylsulfate kinase (COG0529; EC 2.7.1.25): JNE37_RS02945 (WP_203065254.1, 173 aa), JNE37_RS20465 (WP_211200062.1, 634 aa)
- CysH, Phosphoadenylyl sulfate (PAPS) reductase (COG0175; EC 1.8.4.8): JNE37_RS16215 (WP_203063830.1, 424 aa), JNE37_RS20470 (WP_035037474.1, 304 aa)
- CysI, Sulfite reductase beta subunit (hemoprotein) (COG0155; EC 1.8.1.2): JNE37_RS07030 (WP_203065780.1, 410 aa), JNE37_RS16210 (WP_203063829.1, 552 aa)
- CysE, Serine acetyltransferase (COG1045; EC 2.3.1.30): JNE37_RS06080 (WP_035036526.1, 167 aa), JNE37_RS16800 (WP_035029146.1, 275 aa)
- CysK, Cysteine synthase (COG0031; EC 2.5.1.47): JNE37_RS20475 (WP_203064617.1, 349 aa)
Not found in this genome: MET3 (COG2046), CysJ (COG0369)
